DNA damage response > base excision repair (BER)
Selaginella moellendorffii, MapMan bin assignment (PLAZA 5.0)

Identifier: 14.5
Parent bin: DNA damage response
Child terms with annotated genes: DNA damage response > base excision repair (BER) > formamidopyrimidine-DNA glycosylase (FPG1) (1); DNA damage response > base excision repair (BER) > apurinic/apyrimidinic (AP) endonuclease activities (6); DNA damage response > base excision repair (BER) > bifunctional glycosylase-lyase and endonuclease (NTH) (1); DNA damage response > base excision repair (BER) > oxoguanine DNA glycosylase (OGG1) (1); DNA damage response > base excision repair (BER) > methyladenine-DNA glycosylase (MAG) (1); DNA damage response > base excision repair (BER) > DNA ligase (LIG1) (1); DNA damage response > base excision repair (BER) > DNA phosphatase (ZDP) (1); DNA damage response > base excision repair (BER) > flap structure-specific endonuclease (FEN1) (1); DNA damage response > base excision repair (BER) > uracil repair DNA glycosylase (UNG) (3)

DNA damage response > base excision repair (BER) > formamidopyrimidine-DNA glycosylase (FPG1) (1):
- SMO367G0330

DNA damage response > base excision repair (BER) > apurinic/apyrimidinic (AP) endonuclease activities (6):
SMO290G0007, SMO133G0041, SMO356G0427, SMO356G0595, SMO145G0259, SMO356G0296

DNA damage response > base excision repair (BER) > bifunctional glycosylase-lyase and endonuclease (NTH) (1):
- SMO347G0587

DNA damage response > base excision repair (BER) > oxoguanine DNA glycosylase (OGG1) (1):
SMO367G0241

DNA damage response > base excision repair (BER) > methyladenine-DNA glycosylase (MAG) (1):
- SMO146G0068

DNA damage response > base excision repair (BER) > DNA ligase (LIG1) (1):
SMO134G0141

DNA damage response > base excision repair (BER) > DNA phosphatase (ZDP) (1):
- SMO137G0206

DNA damage response > base excision repair (BER) > flap structure-specific endonuclease (FEN1) (1):
SMO201G0085

DNA damage response > base excision repair (BER) > uracil repair DNA glycosylase (UNG) (3):
SMO361G0033, SMO361G0720, SMO087G0003
